Organism: Bifidobacterium tissieri. Proteins placed by automatic annotation (unreviewed entries).

Sub-pathway: AMP from IMP
Step 1 of 2: adenylosuccinate synthase (EC 6.3.4.4). Genes: purA (BTIS_1471, A0A261FE12)
  IMP + L-aspartate + GTP = N(6)-(1,2-dicarboxyethyl)-AMP + GDP + phosphate + 2 H(+) [RHEA:15753]

Pathway: AMP biosynthesis via de novo pathway (purine metabolism) in Bifidobacterium tissieri.
